Ribosome 50S subunit in Allosaccharopolyspora coralli E2A

Genome GCF_009664835.1 (Actinomycetota); 33 of 33 orthologous groups present.

- RplA, Ribosomal protein L1 (COG0081): GIY23_RS20375 (WP_154078132.1, 239 aa)
- RplB, Ribosomal protein L2 (COG0090): GIY23_RS20215 (WP_154078102.1, 277 aa)
- RplC, Ribosomal protein L3 (COG0087): GIY23_RS20230 (WP_154078105.1, 216 aa)
- RplD, Ribosomal protein L4 (COG0088): GIY23_RS20225 (WP_154078104.1, 228 aa)
- RplE, Ribosomal protein L5 (COG0094): GIY23_RS20170 (WP_154078093.1, 187 aa)
- RplF, Ribosomal protein L6P/L9E (COG0097): GIY23_RS20155 (WP_154078090.1, 179 aa)
- RplI, Ribosomal protein L9 (COG0359): GIY23_RS22275 (WP_154078433.1, 150 aa)
- RplJ, Ribosomal protein L10 (COG0244): GIY23_RS20365 (WP_154078130.1, 173 aa)
- RplK, Ribosomal protein L11 (COG0080): GIY23_RS20380 (WP_154078133.1, 144 aa)
- RplL, Ribosomal protein L7/L12 (COG0222): GIY23_RS20360 (WP_154078129.1, 128 aa)
- RplM, Ribosomal protein L13 (COG0102): GIY23_RS20005 (WP_154078064.1, 147 aa)
- RplN, Ribosomal protein L14 (COG0093): GIY23_RS20180 (WP_154078095.1, 122 aa)
- RplO, Ribosomal protein L15 (COG0200): GIY23_RS20135 (WP_154078086.1, 149 aa)
- RplP, Ribosomal protein L16/L10AE (COG0197): GIY23_RS20195 (WP_154078098.1, 139 aa)
- RplQ, Ribosomal protein L17 (COG0203): GIY23_RS20070 (WP_154078077.1, 185 aa)
- RplR, Ribosomal protein L18 (COG0256): GIY23_RS20150 (WP_154078089.1, 133 aa)
- RplS, Ribosomal protein L19 (COG0335): GIY23_RS17255 (WP_154077612.1, 118 aa)
- RplT, Ribosomal protein L20 (COG0292): GIY23_RS14715 (WP_154077180.1, 122 aa)
- RplU, Ribosomal protein L21 (COG0261): GIY23_RS06410 (WP_154075813.1, 102 aa)
- RplV, Ribosomal protein L22 (COG0091): GIY23_RS20205 (WP_154078100.1, 138 aa)
- RplW, Ribosomal protein L23 (COG0089): GIY23_RS20220 (WP_187352199.1, 98 aa)
- RplX, Ribosomal protein L24 (COG0198): GIY23_RS20175 (WP_154078094.1, 104 aa)
- RplY, Ribosomal protein L25 (general stress protein Ctc) (COG1825): GIY23_RS03155 (WP_154075294.1, 215 aa)
- RpmA, Ribosomal protein L27 (COG0211): GIY23_RS06415 (WP_154075814.1, 85 aa)
- RpmB, Ribosomal protein L28 (COG0227): GIY23_RS17505 (WP_154078936.1, 63 aa)
- RpmC, Ribosomal protein L29 (COG0255): GIY23_RS20190 (WP_154078097.1, 80 aa)
- RpmD, Ribosomal protein L30/L7E (COG1841): GIY23_RS20140 (WP_154078087.1, 60 aa)
- RpmE, Ribosomal protein L31 (COG0254): GIY23_RS02915 (WP_154075254.1, 88 aa), GIY23_RS18145 (WP_154077762.1, 74 aa)
- RpmF, Ribosomal protein L32 (COG0333): GIY23_RS17445 (WP_154077645.1, 60 aa)
- RpmG, Ribosomal protein L33 (COG0267): GIY23_RS20415 (WP_154078139.1, 54 aa)
- RpmH, Ribosomal protein L34 (COG0230): GIY23_RS22545 (WP_154078481.1, 45 aa)
- RpmI, Ribosomal protein L35 (COG0291): GIY23_RS14720 (WP_154077181.1, 64 aa)
- RpmJ, Ribosomal protein L36 (COG0257): GIY23_RS20095 (WP_154079006.1, 37 aa)
